Pathway: Nucleotide excision repair - Corynebacterium jeddahense
KEGG pathway cjh03420
Organism: Corynebacterium jeddahense (Prokaryotes > Bacteria > Actinomycetota > Corynebacterium)
Derived from the reference map by orthology, which does not show that the pathway is active here.
Class: Genetic Information Processing > Replication and repair

Nucleotide excision repair (NER) is a mechanism to recognize and repair bulky DNA damage caused by compounds, environmental carcinogens, and exposure to UV-light. In humans hereditary defects in the NER pathway are linked to at least three diseases: xeroderma pigmentosum (XP), Cockayne syndrome (CS), and trichothiodystrophy (TTD). The repair of damaged DNA involves at least 30 polypeptides within two different sub-pathways of NER known as transcription-coupled repair (TCR-NER) and global genome repair (GGR-NER). TCR refers to the expedited repair of lesions located in the actively transcribed strand of genes by RNA polymerase II (RNAP II). In GGR-NER the first step of damage recognition involves XPC-hHR23B complex together with XPE complex (in prokaryotes, uvrAB complex). The following steps of GGR-NER and TCR-NER are similar.

[Genes]
  mfd (CJEDD_04120): Transcription-repair-coupling factor [K03723; EC 5.6.2.4]
  uvrA1 (CJEDD_06105): UvrABC system protein A [K03701]
  uvrA2 (CJEDD_08020): UvrABC system protein A [K03701]
  uvrB (CJEDD_06075): UvrABC system protein B [K03702]
  uvrC (CJEDD_06875): UvrABC system protein C [K03703]
  pcrA1 (CJEDD_02985): ATP-dependent DNA helicase PcrA [K03657; EC 5.6.2.4]
  uvrD1 (CJEDD_03000): ATP-dependent DNA helicase UvrD2 [K03657; EC 5.6.2.4]
  uvrD2 (CJEDD_03550): ATP-dependent DNA helicase UvrD1 [K03657; EC 5.6.2.4]
  polA (CJEDD_06010): DNA polymerase I [K02335; EC 2.7.7.7]
  ligA (CJEDD_05635): DNA ligase [K01972; EC 6.5.1.2]
  CJEDD_03320: Type III restriction enzyme, res subunit [K10843; EC 5.6.2.4]

[Related pathways]
  RNA polymerase
